A KEGG organism pathway
Organism: Vagococcus fluvialis (Prokaryotes > Bacteria > Bacilli > Vagococcus)
The steps and any description are KEGG's general ones. This genome's genes are matched to them by orthology.

## Reaction sequence 1
1. L-Aspartate => 4-Phospho-L-aspartate. ATP + L-Aspartate <=> ADP + 4-Phospho-L-aspartate (R00480, EC 2.7.2.4). Catalysed by aspartate kinase: K5K99_13670.
2. 4-Phospho-L-aspartate => L-Aspartate 4-semialdehyde. L-Aspartate 4-semialdehyde + Orthophosphate + NADP+ <=> 4-Phospho-L-aspartate + NADPH + H+ (R02291, EC 1.2.1.11). Catalysed by aspartate-semialdehyde dehydrogenase: K5K99_00420.
3. L-Aspartate 4-semialdehyde => (2S,4S)-4-Hydroxy-2,3,4,5-tetrahydrodipicolinate. L-Aspartate 4-semialdehyde + Pyruvate <=> (2S,4S)-4-Hydroxy-2,3,4,5-tetrahydrodipicolinate + H2O (R10147, EC 4.3.3.7). Catalysed by 4-hydroxy-tetrahydrodipicolinate synthase: dapA (K5K99_00415).
4. (2S,4S)-4-Hydroxy-2,3,4,5-tetrahydrodipicolinate => 2,3,4,5-Tetrahydrodipicolinate. 2,3,4,5-Tetrahydrodipicolinate + NAD+ + H2O <=> (2S,4S)-4-Hydroxy-2,3,4,5-tetrahydrodipicolinate + NADH + H+ (R04198, EC 1.17.1.8). Catalysed by 4-hydroxy-tetrahydrodipicolinate reductase: dapB (K5K99_09800). Alternatively: 2,3,4,5-Tetrahydrodipicolinate + NADP+ + H2O <=> (2S,4S)-4-Hydroxy-2,3,4,5-tetrahydrodipicolinate + NADPH + H+ (R04199, EC 1.17.1.8). Catalysed by 4-hydroxy-tetrahydrodipicolinate reductase: dapB.
5. 2,3,4,5-Tetrahydrodipicolinate => L-2-Amino-6-oxoheptanedioate. L-2-Amino-6-oxoheptanedioate <=> 2,3,4,5-Tetrahydrodipicolinate + H2O (R04336). Non-enzymatic.
6. L-2-Amino-6-oxoheptanedioate <=> meso-2,6-Diaminoheptanedioate. meso-2,6-Diaminoheptanedioate + NADP+ + H2O <=> L-2-Amino-6-oxoheptanedioate + Ammonia + NADPH + H+ (R02755, EC 1.4.1.16). Catalysed by diaminopimelate dehydrogenase: K5K99_09315.
7. meso-2,6-Diaminoheptanedioate => L-Lysine. meso-2,6-Diaminoheptanedioate <=> L-Lysine + CO2 (R00451, EC 4.1.1.20). Catalysed by diaminopimelate decarboxylase: lysA (K5K99_08590).

## Further reactions
N6-Acetyl-LL-2,6-diaminoheptanedioate <=> LL-2,6-Diaminoheptanedioate. N6-Acetyl-LL-2,6-diaminoheptanedioate + H2O <=> Acetate + LL-2,6-Diaminoheptanedioate (R02733, EC 3.5.1.47). Catalysed by N-acetyldiaminopimelate deacetylase: K5K99_08350.
meso-2,6-Diaminoheptanedioate => UDP-N-acetylmuramoyl-L-alanyl-gamma-D-glutamyl-meso-2,6-diaminopimelate. ATP + UDP-N-acetylmuramoyl-L-alanyl-D-glutamate + meso-2,6-Diaminoheptanedioate <=> ADP + Orthophosphate + UDP-N-acetylmuramoyl-L-alanyl-gamma-D-glutamyl-meso-2,6-diaminopimelate (R02788, EC 6.3.2.13). Catalysed by UDP-N-acetylmuramoyl-L-alanyl-D-glutamate--2,6-diaminopimelate ligase: K5K99_09460.
UDP-N-acetylmuramoyl-L-alanyl-gamma-D-glutamyl-meso-2,6-diaminopimelate => UDP-N-acetylmuramoyl-L-alanyl-D-glutamyl-6-carboxy-L-lysyl-D-alanyl-D-alanine. ATP + UDP-N-acetylmuramoyl-L-alanyl-gamma-D-glutamyl-meso-2,6-diaminopimelate + D-Alanyl-D-alanine <=> ADP + Orthophosphate + UDP-N-acetylmuramoyl-L-alanyl-D-glutamyl-6-carboxy-L-lysyl-D-alanyl-D-alanine (R04617, EC 6.3.2.10). Catalysed by UDP-N-acetylmuramoyl-tripeptide--D-alanyl-D-alanine ligase: K5K99_01255.
L-Homoserine <=> L-Aspartate 4-semialdehyde. L-Homoserine + NAD+ <=> L-Aspartate 4-semialdehyde + NADH + H+ (R01773, EC 1.1.1.3). Catalysed by homoserine dehydrogenase: K5K99_08465.
L-Homoserine <=> L-Aspartate 4-semialdehyde. L-Homoserine + NADP+ <=> L-Aspartate 4-semialdehyde + NADPH + H+ (R01775, EC 1.1.1.3). Catalysed by homoserine dehydrogenase: K5K99_08465.

This pathway is Lysine biosynthesis - Vagococcus fluvialis.
KEGG pathway vfv00300
Class: Metabolism > Amino acid metabolism

## Modules complete in this genome
Lysine biosynthesis, DAP dehydrogenase pathway, aspartate => lysine (M00526)
